One subsystem of 2754694.3 (emmamglass/ProbioticsAndWomensHealth), a genome-scale metabolic model of Chryseobacterium manosquense: 3 reactions and 3 genes.
The model file names no subsystems; reactions are grouped by the subsystem or pathway that their identifiers have in BiGG, VMH, KEGG or MetaCyc, so a group may be only a fragment of its pathway.
Gene identifiers with a prefix, such as chrz:CO230_02200, appear to be sequence matches in KEGG and can belong to other species.

1. ATP:lipoate adenylyltransferase, EC 2.7.7.63
   (R)-Lipoic acid + ATP -> PPi + Lipoyl-AMP  (cytosol)
   Genes: chrz:CO230_02200

2. rxn07585, EC 2.7.7.63
   Lipoyl-AMP + Apoprotein <-> AMP + 2 H+ + Protein N6-(lipoyl)lysine  (cytosol)
   Genes: chrz:CO230_02200

3. octanoyl-[acp]:protein N6-octanoyltransferase, EC 2.3.1.181
   Apoprotein + Octanoyl-ACP <-> Protein N6-(octanoyl)lysine + H+ + ACP  (cytosol)
   Genes: pah:Poras_1205 or ctak:4412677_00041

Subsystem: Lipoic acid metabolism